Phenylacetate degradation in Chlorobaculum thiosulfatiphilum

Class: Aromatic compound metabolism. Proteins placed by automatic annotation (unreviewed entries).

Member: phenylacetate--CoA ligase (EC 6.2.1.30). Genes: FGF66_03790 (A0A5C4S7L2)
  2-phenylacetate + ATP + CoA = phenylacetyl-CoA + AMP + diphosphate [RHEA:20956]
